UMP biosynthesis via salvage pathway in Flagellimonas alvinocaridis

Class: Pyrimidine metabolism. Proteins placed by automatic annotation (unreviewed entries).

Sub-pathway: UMP from uridine
Step 1 of 1: uridine/cytidine kinase (EC 2.7.1.48). Genes: EZV76_07300 (A0A4S8RP13)
  uridine + ATP = UMP + ADP + H(+) [RHEA:16825]
  cytidine + ATP = CMP + ADP + H(+) [RHEA:24674]
